Glycerol degradation via glycerol kinase pathway in Candidatus Planktophila vernalis

Class: Polyol metabolism. Proteins placed by automatic annotation (unreviewed entries).

Sub-pathway: sn-glycerol 3-phosphate from glycerol
Step 1 of 1: glycerol kinase (EC 2.7.1.30). Genes: glpK (A7sIIA15_02150, A0A249KSK7)
  glycerol + ATP = sn-glycerol 3-phosphate + ADP + H(+) [RHEA:21644]
